Glycerolipid metabolism - Vulgatibacter incomptus
KEGG pathway vin00561
Organism: Vulgatibacter incomptus (Prokaryotes > Bacteria > Myxococcota > Vulgatibacter)
Derived from the reference map by orthology, which does not show that the pathway is active here.
Class: Metabolism > Lipid metabolism

[Reactions]
* sn-Glycerol 3-phosphate => 1-Acyl-sn-glycerol 3-phosphate. sn-Glycerol 3-phosphate + Acyl-CoA <=> 1-Acyl-sn-glycerol 3-phosphate + CoA (R00851, EC 2.3.1.15). Catalysed by glycerol-3-phosphate O-acyltransferase: AKJ08_0313.
* 1-Acyl-sn-glycerol 3-phosphate => Phosphatidate. Phosphatidate + CoA <=> 1-Acyl-sn-glycerol 3-phosphate + Acyl-CoA (R02241, EC 2.3.1.51). Catalysed by 1-acyl-sn-glycerol-3-phosphate acyltransferase: AKJ08_0182, AKJ08_2231, AKJ08_3615.
* Glycerol => sn-Glycerol 3-phosphate. ATP + Glycerol <=> ADP + sn-Glycerol 3-phosphate (R00847, EC 2.7.1.30). Catalysed by glycerol kinase: AKJ08_2679.
* Diglucosyldiacylglycerol => Glycerophosphoglycoglycerolipid. Phosphatidylglycerol + Diglucosyldiacylglycerol <=> 1,2-Diacyl-sn-glycerol + Glycerophosphoglycoglycerolipid (R05081, EC 2.7.8.20). Catalysed by lipoteichoic acid synthase: AKJ08_0104.
* alpha-Kojibiosyldiacylglycerol => Glycerophosphoglycoglycerolipid. Phosphatidylglycerol + alpha-Kojibiosyldiacylglycerol <=> 1,2-Diacyl-sn-glycerol + Glycerophosphoglycoglycerolipid (R10849, EC 2.7.8.20). Catalysed by lipoteichoic acid synthase: AKJ08_0104.
* D-Glyceraldehyde <=> D-Glycerate. D-Glyceraldehyde + NAD+ + H2O <=> D-Glycerate + NADH + H+ (R01752, EC 1.2.1.3). Catalysed by aldehyde dehydrogenase (NAD+): AKJ08_0456.
* D-Glycerate => 2-Phospho-D-glycerate. D-Glycerate + ATP <=> 2-Phospho-D-glycerate + ADP (R08572, EC 2.7.1.165). Catalysed by glycerate 2-kinase: AKJ08_3164.
* Acyl-[acyl-carrier protein] => Acyl phosphate. Acyl-[acyl-carrier protein] + Orthophosphate <=> Acyl phosphate + Acyl-carrier protein (R12240, EC 2.3.1.274). Catalysed by phosphate acyltransferase: AKJ08_0498, AKJ08_1633.
